AMP biosynthesis via salvage pathway in Cucumis sativus

Class: Purine metabolism. Proteins placed by automatic annotation (unreviewed entries).

Sub-pathway: AMP from adenine
Step 1 of 1: adenine phosphoribosyltransferase (EC 2.4.2.7). Genes: Csa_5G160770 (A0A0A0KKK5), Csa_3G033230 (A0A0A0L6Y7), Csa_2G354800 (A0A0A0LN96), Csa_2G381870 (A0A0A0LQA3)
  AMP + diphosphate = 5-phospho-alpha-D-ribose 1-diphosphate + adenine [RHEA:16609]

Sub-pathway: AMP from adenosine
Step 1 of 1: adenosine kinase (EC 2.7.1.20). Genes: Csa_6G405970 (A0A0A0KDP6), Csa_3G740080 (A0A0A0LDH5)
  adenosine + ATP = AMP + ADP + H(+) [RHEA:20824]
